Purine nucleoside salvage in Agrocybe pediades

Class: Purine metabolism. Proteins placed by automatic annotation (unreviewed entries).

Other members. Genes: D9613_011054 (A0A8H4QM32)
